Organism: Manihot esculenta
Source: MapMan bin assignment (MapMan store resource 540)

Genes assigned to this bin (1):
- LOC110624471 (FAD-linked sulfhydryl oxidase ERV1)

MapMan bin: Protein modification > cysteine disulfide formation > mitochondrion > sulfhydryl oxidase (ERV1)
Identifier: 18.12.3.1
Parent bin: Protein modification > cysteine disulfide formation > mitochondrion
